zeaxanthin biosynthesis

Organism: Catharanthus roseus
Source: CroseusCyc enzyme list, placed on PMN pathways by enzyme name (computationally predicted pathway/genome database)

Identifier: PWY-5944
Pathway class: C40 Carotenoid Biosynthesis
Part of: superpathway of carotenoid biosynthesis in plants
Linked pathways: β-carotene -> β-carotene biosynthesis
Evidence in the reference record: computational

Summary (from the reference record of this pathway):
General information: Carotenoids with cyclic ends are integral constituents of plants, algae and cyanobacteria photosynthetic reaction centers. Animals, including humans, cannot synthesize carotenoids, although they are an essential source of retinoids and vitamin A. These isoprenoids pigments are lipid-soluble and are involved in a variety of functions including: protection against photooxidative stress through energy-dissipation of excess light absorbed by the antenna pigments; light-harvest for photosynthesis; the prominent lutein, as well as zeaxanthin, are involved in the reduction of cataract and macular degeneration; others are exploited as coloring agents in flowers and fruits to attract pollinators (and in industry as food colorant) and agents of seed dispersal; finally they are precursors for the plant growth hormone abscisic acid and vitamin A (for a succinct review of the applications of carotenoids, see [PMID 15012246]). Carotenoids are C40 isoprenoids which consist of eight isoprene units and can be divided in two major groups: carotene and xanthophylls. Carotenes are linear or cyclized hydrocarbons such as lycopene, α-carotene and β-carotene. Xanthophylls are oxygenated derivatives (epoxy, keto or hydroxyl groups) of carotenes; for example: lutein, zeaxanthin. The carotenoid composition varies from species to species; the concentration and composition of xanthophylls are affected by light intensity and the accumulation of specific carotenoids in fruit and flower chromoplasts is a highly, developmentally regulated process [PMID 12232210, 8485401]. Important carotenoids variations are observed during fruit ripening (for review, see [PMID 10205893]). Higher plant chloroplasts typically accumulate lutein, β-carotene, violaxanthin and neoxanthin in the thylakoid membrane-bound photosystems [PMID 1885603]. β-Carotene is generally found in the reaction center where it plays a critical photoprotective role by quenching triplet chlorophyll and singlet oxygen, and can undergo rapid degradation during photooxidation. Adjacent to the reaction centers, in the core complex proteins, β-carotene and lutein can be found [PMID 1885603, 8444169]. Finally, the surrounding antenna complexes contain xanthophylls (lutein, violaxanthin and neoxanthin) [PMID 1885603, 8444169]. In the chromoplasts of ripening fruits and flower petals, and in the chloroplasts of senescing leaves, the carotenoids are found in membranes or in oil bodies or other structures within the stroma. This pathway: Carotenes are oxygenated in various ways (hydroxylation, epoxydation, de-epoxidation) to form xanthophylls which comprise most of the carotenoid pigments in the thylakoid membranes. Hydroxylations play an important role in the oxygenation of carotenes and are catalyzed by hydroxylases acting specifically onto β or ε rings. It has been postulated that the regulation of ε-cyclase, possibly through control of gene expression, determines xanthophylls composition in leaves and other plant tissues, since its products (δ-carotene) is destined to the α-carotene branch [PMID 10205893]. Zeaxanthin is one of the most common carotenoid alcohols found in nature. It is the pigment that gives corn, saffron, and many other plants their characteristic color. Zeaxanthin breaks down to form picrocrocin and safranal, which are responsible for the taste and aroma of saffron.

Steps:
1. β-carotene + dioxygen + 2 reduced ferredoxin [iron-sulfur] cluster + 2 H+ => β-cryptoxanthin + H2O + 2 oxidized ferredoxin [iron-sulfur] cluster (EC 1.14.99.-; RXN-8025)
   enzyme: Beta-carotene 3-hydroxylase, encoded by CRO_101719
2. β-cryptoxanthin + dioxygen + 2 reduced ferredoxin [iron-sulfur] cluster + 2 H+ => zeaxanthin + H2O + 2 oxidized ferredoxin [iron-sulfur] cluster (EC 1.14.99.-; RXN-8026)
   no enzyme is linked to this step in the database

Genes (1): CRO_101719
